Sesquiterpenoid and triterpenoid biosynthesis - Lachancea thermotolerans
KEGG pathway lth00909
Organism: Lachancea thermotolerans (Eukaryotes > Fungi > Ascomycetes > Saccharomycetes)
Derived from the reference map by orthology, which does not show that the pathway is active here.
Class: Metabolism > Metabolism of terpenoids and polyketides

Sesquiterpenoids (C15 terpenoids) are a group of terpenoids consisting of three isoprene units. They are derive from farnesyl diphosphate (FPP) and can be cyclized to produce various skeletal structures. Sesquiterpenoid biosynthesis begins with the loss of diphosphate from FPP under the action of sesquiterpene synthesis enzymes, generating an allylic cation that is highly susceptible to intramolecular attacks. Cyclization of the farnesyl cation may take place onto either of the remaining double bonds with the result that 6-, 10-, or 11-membered rings may be formed. Many sesquiterpenoids have been isolated from plants, fungi, marine organisms, and Streptomyces species. This map shows a few examples of acyclic and cyclic sesquiterpenoids.

Reactions:
* trans,trans-Farnesyl diphosphate => Presqualene diphosphate. 2 trans,trans-Farnesyl diphosphate <=> Diphosphate + Presqualene diphosphate (R00702, EC 2.5.1.21). Catalysed by farnesyl-diphosphate farnesyltransferase: KLTH0F06886g.
* Presqualene diphosphate => Squalene. Presqualene diphosphate + NADPH + H+ <=> Diphosphate + Squalene + NADP+ (R02872, EC 2.5.1.21). Catalysed by farnesyl-diphosphate farnesyltransferase: KLTH0F06886g.
* Squalene => (S)-2,3-Epoxysqualene. Squalene + Oxygen + [Reduced NADPH---hemoprotein reductase] <=> (S)-2,3-Epoxysqualene + [Oxidized NADPH---hemoprotein reductase] + H2O (R02874, EC 1.14.14.17). Catalysed by squalene monooxygenase: KLTH0B03784g.
